CDP-diacylglycerol biosynthesis in Mariprofundus erugo

Class: Phospholipid metabolism. Proteins placed by automatic annotation (unreviewed entries).

Sub-pathway: CDP-diacylglycerol from sn-glycerol 3-phosphate
Step 3 of 3: phosphatidate cytidylyltransferase (EC 2.7.7.41). Genes: FEF65_07465 (A0A5R9GVX1)
  a 1,2-diacyl-sn-glycero-3-phosphate + CTP + H(+) = a CDP-1,2-diacyl-sn-glycerol + diphosphate [RHEA:16229]
